# RNA biosynthesis > transcriptional regulation > transcriptional repression > LEUNIG-SEUSS repressor complex

Organism: Amborella trichopoda
Source: MapMan bin assignment (PLAZA 5.0)

RNA biosynthesis > transcriptional regulation > transcriptional repression > LEUNIG-SEUSS repressor complex > component LUG/LUH (5):
ATR0794G041 ATR0665G158 ATR0083G002 ATR0794G100 ATR0736G039

RNA biosynthesis > transcriptional regulation > transcriptional repression > LEUNIG-SEUSS repressor complex > adapter component SEU/SLK (2):
- ATR0757G064
- ATR1136G212

Identifier: 15.5.51.6
Parent bin: RNA biosynthesis > transcriptional regulation > transcriptional repression
Child terms with annotated genes: RNA biosynthesis > transcriptional regulation > transcriptional repression > LEUNIG-SEUSS repressor complex > component LUG/LUH (5); RNA biosynthesis > transcriptional regulation > transcriptional repression > LEUNIG-SEUSS repressor complex > adapter component SEU/SLK (2)
